# Lysine biosynthesis - Achromobacter seleniivolatilans
KEGG pathway asel00300
Organism: Achromobacter seleniivolatilans (Prokaryotes > Bacteria > Betaproteobacteria > Achromobacter)
Projected from a reference pathway through KEGG orthologs, so not all of it need apply to this organism.
Class: Metabolism > Amino acid metabolism

Lysine biosynthesis, succinyl-DAP pathway, aspartate => lysine (module M00016, complete in this genome):
(1) L-Aspartate => 4-Phospho-L-aspartate. ATP + L-Aspartate <=> ADP + 4-Phospho-L-aspartate (R00480, EC 2.7.2.4). Catalysed by aspartate kinase: RAS12_00990.
(2) 4-Phospho-L-aspartate => L-Aspartate 4-semialdehyde. L-Aspartate 4-semialdehyde + Orthophosphate + NADP+ <=> 4-Phospho-L-aspartate + NADPH + H+ (R02291, EC 1.2.1.11). Catalysed by aspartate-semialdehyde dehydrogenase: asd (RAS12_11630).
(3) L-Aspartate 4-semialdehyde => (2S,4S)-4-Hydroxy-2,3,4,5-tetrahydrodipicolinate. L-Aspartate 4-semialdehyde + Pyruvate <=> (2S,4S)-4-Hydroxy-2,3,4,5-tetrahydrodipicolinate + H2O (R10147, EC 4.3.3.7). Catalysed by 4-hydroxy-tetrahydrodipicolinate synthase: RAS12_00360, dapA (RAS12_00780), RAS12_16420, RAS12_16605, dapA (RAS12_22450), dapA (RAS12_25305).
(4) (2S,4S)-4-Hydroxy-2,3,4,5-tetrahydrodipicolinate => 2,3,4,5-Tetrahydrodipicolinate. 2,3,4,5-Tetrahydrodipicolinate + NAD+ + H2O <=> (2S,4S)-4-Hydroxy-2,3,4,5-tetrahydrodipicolinate + NADH + H+ (R04198, EC 1.17.1.8). Catalysed by 4-hydroxy-tetrahydrodipicolinate reductase: dapB (RAS12_16730). Alternatively: 2,3,4,5-Tetrahydrodipicolinate + NADP+ + H2O <=> (2S,4S)-4-Hydroxy-2,3,4,5-tetrahydrodipicolinate + NADPH + H+ (R04199, EC 1.17.1.8). Catalysed by 4-hydroxy-tetrahydrodipicolinate reductase: dapB.
(5) 2,3,4,5-Tetrahydrodipicolinate => N-Succinyl-2-L-amino-6-oxoheptanedioate. Succinyl-CoA + 2,3,4,5-Tetrahydrodipicolinate + H2O <=> CoA + N-Succinyl-2-L-amino-6-oxoheptanedioate (R04365, EC 2.3.1.117). Catalysed by 2,3,4,5-tetrahydropyridine-2,6-dicarboxylate N-succinyltransferase: dapD (RAS12_03080), dapD (RAS12_19855).
(6) N-Succinyl-2-L-amino-6-oxoheptanedioate <=> N-Succinyl-LL-2,6-diaminoheptanedioate. N-Succinyl-LL-2,6-diaminoheptanedioate + 2-Oxoglutarate <=> N-Succinyl-2-L-amino-6-oxoheptanedioate + L-Glutamate (R04475, EC 2.6.1.17). Catalysed by acetylornithine/N-succinyldiaminopimelate aminotransferase: RAS12_13000, RAS12_21350; N-succinyldiaminopimelate aminotransferase: dapC (RAS12_03085).
(7) N-Succinyl-LL-2,6-diaminoheptanedioate => LL-2,6-Diaminoheptanedioate. N-Succinyl-LL-2,6-diaminoheptanedioate + H2O <=> Succinate + LL-2,6-Diaminoheptanedioate (R02734, EC 3.5.1.18). Catalysed by succinyl-diaminopimelate desuccinylase: dapE (RAS12_03075), RAS12_14905.
(8) LL-2,6-Diaminoheptanedioate <=> meso-2,6-Diaminoheptanedioate (R02735, EC 5.1.1.7). Catalysed by diaminopimelate epimerase: dapF (RAS12_22780).
(9) meso-2,6-Diaminoheptanedioate => L-Lysine. meso-2,6-Diaminoheptanedioate <=> L-Lysine + CO2 (R00451, EC 4.1.1.20). Catalysed by diaminopimelate decarboxylase: lysA (RAS12_02675), lysA (RAS12_22330).

Further reactions:
- 2-Oxoadipate <=> L-2-Aminoadipate. L-2-Aminoadipate + 2-Oxoglutarate <=> 2-Oxoadipate + L-Glutamate (R01939, EC 2.6.1.39). Catalysed by 2-aminoadipate transaminase: RAS12_22440, RAS12_23425.
- meso-2,6-Diaminoheptanedioate => UDP-N-acetylmuramoyl-L-alanyl-gamma-D-glutamyl-meso-2,6-diaminopimelate. ATP + UDP-N-acetylmuramoyl-L-alanyl-D-glutamate + meso-2,6-Diaminoheptanedioate <=> ADP + Orthophosphate + UDP-N-acetylmuramoyl-L-alanyl-gamma-D-glutamyl-meso-2,6-diaminopimelate (R02788, EC 6.3.2.13). Catalysed by MurE/MurF fusion protein: murF (RAS12_18095).
- UDP-N-acetylmuramoyl-L-alanyl-gamma-D-glutamyl-meso-2,6-diaminopimelate => UDP-N-acetylmuramoyl-L-alanyl-D-glutamyl-6-carboxy-L-lysyl-D-alanyl-D-alanine. ATP + UDP-N-acetylmuramoyl-L-alanyl-gamma-D-glutamyl-meso-2,6-diaminopimelate + D-Alanyl-D-alanine <=> ADP + Orthophosphate + UDP-N-acetylmuramoyl-L-alanyl-D-glutamyl-6-carboxy-L-lysyl-D-alanyl-D-alanine (R04617, EC 6.3.2.10). Catalysed by MurE/MurF fusion protein: murF.
- L-Homoserine <=> L-Aspartate 4-semialdehyde. L-Homoserine + NAD+ <=> L-Aspartate 4-semialdehyde + NADH + H+ (R01773, EC 1.1.1.3). Catalysed by homoserine dehydrogenase: RAS12_13725.
- L-Homoserine <=> L-Aspartate 4-semialdehyde. L-Homoserine + NADP+ <=> L-Aspartate 4-semialdehyde + NADPH + H+ (R01775, EC 1.1.1.3). Catalysed by homoserine dehydrogenase: RAS12_13725.

Modules complete in this genome:
- Lysine biosynthesis, succinyl-DAP pathway, aspartate => lysine (M00016)
